One subsystem of EMBL GEMs Longilinea arvoryzae KOME 1, a genome-scale metabolic model of Longilinea arvoryzae KOME 1: 3 reactions and 5 genes.
The model file names no subsystems; reactions are grouped by the subsystem or pathway that their identifiers have in BiGG, VMH, KEGG or MetaCyc, so a group may be only a fragment of its pathway.

reaction | equation | compartment | EC | gene rule | PMID
Beta-glucosidase | H2O + Cellobiose → 2 D-Glucose | cytosol | 3.2.1.74 | WP_075072903.1 or WP_075074018.1 | -
Alpha glucosidase | H2O + Maltose → 2 D-Glucose | cytosol | 3.2.1.20 | WP_075073379.1 or WP_075074218.1 | -
Maltose phosphorylase | Maltose + Phosphate → D-Glucose + Beta D Glucose 1 phosphate | cytosol | 2.4.1.8 | WP_075073605.1 | -

Subsystem: Starch and sucrose metabolism